L-proline degradation into L-glutamate in Haplochromis burtoni

Class: Amino-acid degradation. Proteins placed by automatic annotation (unreviewed entries).

Sub-pathway: L-glutamate from L-proline
Step 2 of 2: L-glutamate gamma-semialdehyde dehydrogenase (EC 1.2.1.88). Genes: ENSHBUG00000004936.1 (A0A3Q2UZD2)
  L-glutamate 5-semialdehyde + NAD(+) + H2O = L-glutamate + NADH + 2 H(+) [RHEA:30235]
